A KEGG organism pathway
Organism: Nocardia wallacei (Prokaryotes > Bacteria > Actinomycetota > Nocardia)
Genes are placed on KEGG's reference pathway by orthology. The organism may not use every step.

Reaction sequence 1 (genes listed for only part of it)
(1) Geranylgeranyl diphosphate => Prephytoene diphosphate. 2 Geranylgeranyl diphosphate <=> Diphosphate + Prephytoene diphosphate (R02065, EC 2.5.1.32). Catalysed by 15-cis-phytoene synthase: crtB (NWFMUON74_15130), NWFMUON74_36080, NWFMUON74_48450.
(2) Prephytoene diphosphate => 15-cis-Phytoene. Prephytoene diphosphate <=> Diphosphate + 15-cis-Phytoene (R04218, EC 2.5.1.32). Catalysed by 15-cis-phytoene synthase: crtB, NWFMUON74_36080, NWFMUON74_48450.
(3) 15-cis-Phytoene => 15,9'-dicis-Phytofluene. Reaction R09653. No gene is listed for this step.
(4) 15,9'-dicis-Phytofluene => 9,15,9'-tricis-zeta-Carotene. Reaction R09654. No gene is listed for this step.
(5) 9,15,9'-tricis-zeta-Carotene => 9,9'-dicis-zeta-Carotene. Reaction R09655. No gene is listed for this step.
(6) 9,9'-dicis-zeta-Carotene => 7,9,9'-tricis-Neurosporene. Reaction R09656. No gene is listed for this step.
(7) 7,9,9'-tricis-Neurosporene => 7,9,7',9'-tetracis-Lycopene. Reaction R09658. No gene is listed for this step.
(8) 7,9,7',9'-tetracis-Lycopene => Lycopene. Reaction R07512. No gene is listed for this step.
(9) From the product of step 2: 15-cis-Phytoene => all-trans-Phytofluene. 15-cis-Phytoene + Acceptor <=> all-trans-Phytofluene + Reduced acceptor (R09692, EC 1.3.99.28, 1.3.99.29, 1.3.99.31). Catalysed by phytoene desaturase: NWFMUON74_36070, crtI (NWFMUON74_48430).
(10) all-trans-Phytofluene => all-trans-zeta-Carotene. all-trans-Phytofluene + Acceptor <=> all-trans-zeta-Carotene + Reduced acceptor (R04787, EC 1.3.99.28, 1.3.99.29, 1.3.99.31). Catalysed by phytoene desaturase: NWFMUON74_36070, crtI.
(11) all-trans-zeta-Carotene => all-trans-Neurosporene. all-trans-zeta-Carotene + Reduced acceptor + Oxygen <=> all-trans-Neurosporene + 2 H2O + Acceptor (R04798, EC 1.3.99.26, 1.3.99.28, 1.3.99.31). Catalysed by phytoene desaturase: NWFMUON74_36070, crtI.
(12) all-trans-Neurosporene => Lycopene. all-trans-Neurosporene + Reduced acceptor + Oxygen <=> Lycopene + Acceptor + 2 H2O (R04800, EC 1.3.99.26, 1.3.99.31). Catalysed by phytoene desaturase: NWFMUON74_36070, crtI.

Reaction sequence 2 (genes listed for only part of it)
(1) Lycopene <=> gamma-Carotene (R05341, EC 5.5.1.19). Catalysed by lycopene beta-cyclase: NWFMUON74_08220, lcyB (NWFMUON74_35940).
(2) gamma-Carotene <=> beta-Carotene (R03824, EC 5.5.1.19). Catalysed by lycopene beta-cyclase: NWFMUON74_08220, lcyB.
(3) beta-Carotene => beta-Cryptoxanthin. Reaction R07558. No gene is listed for this step.
(4) beta-Cryptoxanthin => Zeaxanthin. Reaction R07559. No gene is listed for this step.

Further reactions
- delta-Carotene <=> alpha-Carotene (R06962, EC 5.5.1.19). Catalysed by lycopene beta-cyclase: NWFMUON74_08220, lcyB.
- Prephytoene diphosphate => 15-cis-Phytoene. Prephytoene diphosphate <=> all-trans-Phytoene + Diphosphate (R07270, EC 2.5.1.32). Catalysed by 15-cis-phytoene synthase: crtB, NWFMUON74_36080, NWFMUON74_48450.
- all-trans-Neurosporene <=> beta-Zeacarotene (R04801, EC 5.5.1.19). Catalysed by lycopene beta-cyclase: NWFMUON74_08220, lcyB.
- beta-Zeacarotene <=> 7,8-Dihydro-beta-carotene (R07856, EC 5.5.1.19). Catalysed by lycopene beta-cyclase: NWFMUON74_08220, lcyB.

Name of this pathway: Carotenoid biosynthesis - Nocardia wallacei
KEGG pathway nwl00906
Class: Metabolism > Metabolism of terpenoids and polyketides

Modules complete in this genome
- Lycopene biosynthesis, geranylgeranyl-PP => lycopene (M00097)
